Peroxisome - Tupaia chinensis (Chinese tree shrew)
KEGG pathway tup04146
Organism: Tupaia chinensis (Chinese tree shrew) (Eukaryotes > Animals > Mammals > Scandentia)
Projected from a reference pathway through KEGG orthologs, so not all of it need apply to this organism.
Class: Cellular Processes > Transport and catabolism

Interactions and regulation (reference wiring, genes placed by orthology):
  Key: -> activation, -| inhibition, => induced expression, =| repressed expression, --- binding, -+- dissociation, ..> indirect effect, -/- lost interaction, ... state change.
  PEX1 is linked to PEX6 (relation type not given)
  PEX6 is linked to PEX26 (relation type not given)
  PEX7 is linked to PEX5L/PEX5 (relation type not given)
  PEX5L/PEX5 is linked to PEX14 (relation type not given)
  PEX13 is linked to PEX14 (relation type not given)

Genes:
  IDH1 (102469344): isocitrate dehydrogenase (NADP(+)) 1, cytosolic [K00031; EC 1.1.1.42]
  IDH2 (102485330): isocitrate dehydrogenase (NADP(+)) 2, mitochondrial [K00031; EC 1.1.1.42]
  XDH (102477455): xanthine dehydrogenase [K00106; EC 1.17.1.4, 1.17.3.2]
  ACOX1 (102482193): acyl-CoA oxidase 1 [K00232; EC 1.3.3.6]
  ACOX3 (102486878): acyl-CoA oxidase 3, pristanoyl [K00232; EC 1.3.3.6]
  DDO (102482565): D-aspartate oxidase [K00272; EC 1.4.3.1]
  DAO (102484475): D-amino acid oxidase [K00273; EC 1.4.3.3]
  PIPOX (102500564): pipecolic acid and sarcosine oxidase [K00306; EC 1.5.3.1, 1.5.3.7]
  PAOX (102487097): polyamine oxidase [K00308; EC 1.5.3.13]
  PHYH (102475212): phytanoyl-CoA 2-hydroxylase [K00477; EC 1.14.11.18]
  CRAT (102486617): carnitine O-acetyltransferase [K00624; EC 2.3.1.7]
  GNPAT (102468980): glyceronephosphate O-acyltransferase [K00649; EC 2.3.1.42]
  102472797: acyl-coenzyme A amino acid N-acyltransferase 2-like [K00659; EC 2.3.1.65, 3.1.2.27, 3.1.2.2]
  BAAT (102473647): bile acid-CoA:amino acid N-acyltransferase [K00659; EC 2.3.1.65, 3.1.2.27, 3.1.2.2]
  AGPS (102484610): alkylglycerone phosphate synthase [K00803; EC 2.5.1.26]
  AGXT (102487945): alanine-glyoxylate aminotransferase [K00830; EC 2.6.1.44, 2.6.1.45, 2.6.1.51]
  MVK (102481718): mevalonate kinase [K00869; EC 2.7.1.36]
  MLYCD (102483374): malonyl-CoA decarboxylase [K01578; EC 4.1.1.9]
  HMGCLL1 (102468711): 3-hydroxymethyl-3-methylglutaryl-CoA lyase like 1 [K01640; EC 4.1.3.4]
  HMGCL (102491794): 3-hydroxymethyl-3-methylglutaryl-CoA lyase [K01640; EC 4.1.3.4]
  AMACR (102472886): alpha-methylacyl-CoA racemase [K01796; EC 5.1.99.4]
  ACSL4 (102473798): acyl-CoA synthetase long-chain family member 4 [K01897; EC 6.2.1.3]
  ACSL1 (102475321): acyl-CoA synthetase long-chain family member 1 [K01897; EC 6.2.1.3]
  ACSL3 (102493984): acyl-CoA synthetase long-chain family member 3 [K01897; EC 6.2.1.3]
  ACSL5 (102499623): acyl-CoA synthetase long-chain family member 5 [K01897; EC 6.2.1.3]
  ACSL6 (102499751): acyl-CoA synthetase long-chain family member 6 [K01897; EC 6.2.1.3]
  NUDT12 (102483717): nudix hydrolase 12 [K03426; EC 3.6.1.22]
  NUDT13 (102486628): nudix hydrolase 13 [K03426; EC 3.6.1.22]
  CAT (102482762): catalase [K03781; EC 1.11.1.6]
  SOD2 (102496112): superoxide dismutase 2 [K04564; EC 1.15.1.1]
  SOD1 (102500056): superoxide dismutase 1 [K04565; EC 1.15.1.1]
  ABCD1 (102476877): ATP binding cassette subfamily D member 1 [K05675; EC 7.6.2.4]
  ABCD2 (102501130): ATP binding cassette subfamily D member 2 [K05676; EC 7.6.2.4]
  ABCD3 (102493643): ATP binding cassette subfamily D member 3 [K05677; EC 7.6.2.4]
  ABCD4 (102474704): ATP binding cassette subfamily D member 4 [K05678; EC 7.6.2.8]
  CROT (102478805): carnitine O-octanoyltransferase [K05940; EC 2.3.1.137]
  PEX2 (102479805): peroxin-2 [K06664; EC 2.3.2.27, 2.3.2.36]
  ACAA1 (102470441): acetyl-CoA acyltransferase 1 [K07513; EC 2.3.1.16]
  EHHADH (102502891): enoyl-CoA hydratase and 3-hydroxyacyl CoA dehydrogenase [K07514; EC 4.2.1.17, 1.1.1.35, 5.3.3.8]
  PECR (102477619): peroxisomal trans-2-enoyl-CoA reductase [K07753; EC 1.3.1.38]
  EPHX2 (102480725): epoxide hydrolase 2 [K08726; EC 3.3.2.10, 3.1.3.76]
  SLC27A2 (102492581): solute carrier family 27 member 2 [K08746; EC 6.2.1.-, 6.2.1.3]
  SCP2 (102487249): sterol carrier protein 2 [K08764; EC 2.3.1.176]
  ACOX2 (102491187): acyl-CoA oxidase 2 [K10214; EC 1.17.99.3]
  DHRS4 (102486679): dehydrogenase/reductase SDR family member 4 [K11147; EC 1.1.-.-]
  PRDX5 (102499877): peroxiredoxin 5 [K11187; EC 1.11.1.24]
  HAO2 (102472542): hydroxyacid oxidase 2 [K11517; EC 1.1.3.15]
  HAO1 (102478075): hydroxyacid oxidase 1 [K11517; EC 1.1.3.15]
  ACOT8 (102482443): acyl-CoA thioesterase 8 [K11992; EC 3.1.2.27]
  HACL1 (102488706): 2-hydroxyacyl-CoA lyase 1 [K12261; EC 4.1.2.63]
  HSD17B4 (102468828): hydroxysteroid 17-beta dehydrogenase 4 [K12405; EC 1.1.1.-, 4.2.1.107, 4.2.1.119]
  ECH1 (102495808): enoyl-CoA hydratase 1 [K12663; EC 5.3.3.21]
  DECR2 (102471220): 2,4-dienoyl-CoA reductase 2 [K13237; EC 1.3.1.124]
  ECI2 (102489160): enoyl-CoA delta isomerase 2 [K13239; EC 5.3.3.8]
  NOS2 (102471872): nitric oxide synthase 2 [K13241; EC 1.14.13.39]
  PMVK (102483254): phosphomevalonate kinase [K13273; EC 2.7.4.2]
  PRDX1 (102473833): peroxiredoxin 1 [K13279; EC 1.11.1.24]
  GSTK1 (102501334): glutathione S-transferase kappa 1 [K13299; EC 2.5.1.18]
  PEX16 (102496173): peroxin-16 [K13335]
  PEX3 (102499694): peroxisomal biogenesis factor 3 [K13336]
  PEX19 (102481003): peroxin-19 [K13337]
  PEX1 (102491200): peroxisomal biogenesis factor 1 [K13338; EC 3.6.4.-]
  PEX6 (102490735): peroxisomal biogenesis factor 6 [K13339; EC 3.6.4.-]
  PEX26 (102494963): peroxin-26 [K13340]
  PEX7 (102495665): peroxin-7 [K13341]
  PEX5L (102486825): peroxisomal biogenesis factor 5 like [K13342]
  PEX5 (102494258): peroxisomal biogenesis factor 5 [K13342]
  PEX14 (102491533): peroxisomal biogenesis factor 14 [K13343]
  PEX13 (102477729): peroxin-13 [K13344]
  PEX12 (102485608): peroxin-12 [K13345]
  PEX10 (102485108): peroxin-10 [K13346; EC 2.3.2.27]
  PXMP2 (102473516): peroxisomal membrane protein 2 [K13347]
  MPV17 (102475755): protein Mpv17 [K13348]
  MPV17L2 (102481092): protein Mpv17 [K13348]
  MPV17L (102469676): Mpv17-like protein [K13349]
  PXMP4 (102485673): peroxisomal membrane protein 4 [K13350]
  PEX11A (102495458): peroxisomal biogenesis factor 11 alpha [K13351]
  PEX11B (102498392): peroxisomal biogenesis factor 11 beta [K13352]
  PEX11G (102483681): peroxisomal biogenesis factor 11 gamma [K13353]
  SLC25A17 (102470282): solute carrier family 25 member 17 [K13354]
  NUDT19 (102479173): nudix hydrolase 19 [K13355; EC 3.6.1.77]
  FAR1 (102474742): fatty acyl-CoA reductase 1 [K13356; EC 1.2.1.84]
  FAR2 (102482710): fatty acyl-CoA reductase 2 [K13356; EC 1.2.1.84]
  NUDT7 (102493549): nudix hydrolase 7 [K17879; EC 3.6.1.77]
